Cornified envelope formation - Streptomyces stoeckheimensis
KEGG pathway ssto04382
Organism: Streptomyces stoeckheimensis (Prokaryotes > Bacteria > Actinomycetota > Streptomyces)
Projected from a reference pathway through KEGG orthologs, so not all of it need apply to this organism.
Only part of this genome's gene assignments is listed here.
Class: Organismal Systems > Development and regeneration

Genes
hutH (ACE1OC_15765): histidine ammonia-lyase [K01745; EC 4.3.1.3]
